Urea degradation in Roseateles aquatilis

Class: Nitrogen metabolism. Proteins placed by automatic annotation (unreviewed entries).

Sub-pathway: CO(2) and NH(3) from urea (urease route)
Step 1 of 1: urease (EC 3.5.1.5). Genes: ureC (CDN99_18470, A0A246J4Q4), ureA (CDN99_18455, A0A246J4Q6), ureB (CDN99_18465, A0A246J4S3)
  urea + 2 H2O + H(+) = hydrogencarbonate + 2 NH4(+) [RHEA:20557]
